Organism: Triticum aestivum
Source: MapMan bin assignment (PLAZA 5.0)

Component (2):
LOC123052809, LOC123188677

Component (6):
- LOC123045720 (small nuclear ribonucleoprotein SmD1a)
- LOC123053594 (small nuclear ribonucleoprotein SmD1a)
- LOC123144642 (small nuclear ribonucleoprotein SmD1a)
- LOC123189490 (small nuclear ribonucleoprotein SmD1a)
- TraesCS6A03G0565100
- TraesCS6B03G0652200

Component (5):
LOC123072757, LOC123080932, LOC123093863, LOC123099084, LOC123106044

Component (2):
LOC123106193, LOC123094041

Component (4):
LOC123132020, LOC123147398, LOC123157702, LOC123166120

Component (4):
LOC123144104 LOC123149369 LOC123136591 LOC123161594

Component (2):
- TraesCS2B03G0476700
- TraesCS2A03G0357400

MapMan bin: RNA processing > pre-mRNA splicing > U1/U2/U4/U5-associated Sm accessory ribonucleoprotein complex
Identifier: 16.2.2
Parent bin: RNA processing > pre-mRNA splicing
Child terms with annotated genes: RNA processing > pre-mRNA splicing > U1/U2/U4/U5-associated Sm accessory ribonucleoprotein complex > component Sm-B (2); RNA processing > pre-mRNA splicing > U1/U2/U4/U5-associated Sm accessory ribonucleoprotein complex > component Sm-D1 (6); RNA processing > pre-mRNA splicing > U1/U2/U4/U5-associated Sm accessory ribonucleoprotein complex > component Sm-D2 (5); RNA processing > pre-mRNA splicing > U1/U2/U4/U5-associated Sm accessory ribonucleoprotein complex > component Sm-D3 (2); RNA processing > pre-mRNA splicing > U1/U2/U4/U5-associated Sm accessory ribonucleoprotein complex > component Sm-E (4); RNA processing > pre-mRNA splicing > U1/U2/U4/U5-associated Sm accessory ribonucleoprotein complex > component Sm-F (4); RNA processing > pre-mRNA splicing > U1/U2/U4/U5-associated Sm accessory ribonucleoprotein complex > component Sm-G (2)
